Clusters of the STRING functional association network
Organism: Bacteroides intestinalis DSM 17393
Each line gives the genes, then the name.

EDV03943.1, EDV03945.1, EDV03948.1, EDV03949.1, EDV03950.1 -> Mixed, incl. 4Fe-4S binding domain, and Lactone biosynthetic process
EDV03951.1, EDV03952.1, EDV03953.1, EDV03954.1, EDV03955.1 -> Mixed, incl. UpxZ family, and Polymerase beta, nucleotidyltransferase
EDV07517.1, EDV07267.1, EDV07268.1, EDV07269.1, EDV06750.1, EDV06751.1, EDV06752.1, nrdG, nrdD, EDV03172.1, EDV03306.1, EDV05388.1 -> Mixed, incl. Oxidoreductase activity, acting on CH or CH2 groups, disulfide as acceptor, and RelA/SpoT
EDV07517.1, EDV07268.1, EDV03172.1, EDV03306.1, EDV05388.1 -> RelA/SpoT, and Ribonucleoside-diphosphate reductase activity
EDV06750.1, EDV06751.1, EDV06752.1, nrdG, nrdD -> Threonine/Serine exporter, ThrE, and Radical SAM superfamily
fucP-2, EDV04376.1, EDV04377.1, EDV04378.1, EDV04379.1, EDV04380.1 -> Mixed, incl. Dioxygenase, and RNA recognition motif
EDV07486.1, EDV07543.1, EDV03214.1, EDV05202.1, nnrD, hup-4, EDV05220.1, PgeF, lspA-2, EDV05224.1, EDV05225.1, EDV05230.1, EDV05231.1, EDV05232.1 -> Mostly uncharacterized, incl. B3/4 domain, and Regulation of pH
EDV05220.1, PgeF, lspA-2, EDV05224.1, EDV05225.1 -> Mixed, incl. B3/4 domain, and Regulation of pH
EDV07543.1, EDV03214.1, EDV05202.1, nnrD, hup-4 -> Mixed, incl. Bacteriocin-protection, YdeI or OmpD-Associated, and Cupin domain
rpmF, rplM, rpsI, rpsB, rplI, rpsR, rpsF, rplS, rpsO, rplK, rplA, rplJ, rplL, rpsP, rplT, rpmI, rplU, rpmA -> Ribosome
EDV07794.1, EDV03606.1, def, RuvX, EDV03609.1, EDV03610.1, EDV03611.1, EDV03612.1, EDV03613.1, EDV03614.1, cysN, cysD, cysC, EDV03618.1, cysQ -> Mixed, incl. Sulfur metabolism, and Exopolysaccharide biosynthesis protein YbjH
EDV07794.1, cysN, cysD, cysC, cysQ -> Sulfate assimilation, and DDH domain
rplM, rpsI, rpsB, rplI, rpsR, rpsF, rpsO, rplK, rplA, rplJ, rplL, rpsP -> Ribosome
EDV03606.1, def, RuvX, EDV03609.1, EDV03610.1, EDV03611.1, EDV03612.1 -> Mixed, incl. Exopolysaccharide biosynthesis protein YbjH, and Peptide deformylase
ScpA, mutA, EDV07493.1, EDV07049.1, EDV07050.1, EDV07051.1, EDV05978.1, EDV05979.1, EDV06290.1, EDV06495.1, EDV06496.1, EDV03273.1, EDV03274.1, EDV03599.1, EDV03600.1, EDV03601.1, mce, EDV05003.1, EDV05004.1, EDV05005.1, MeaB, tadA, EDV05463.1, EDV05464.1, EDV05465.1, EDV05466.1, EDV05467.1, EDV05777.1, EDV05779.1 -> Mixed, incl. Propanoate metabolism, and Phenylalanine metabolism
ScpA, mutA, EDV07493.1, EDV05978.1, EDV05979.1, mce, EDV05003.1, EDV05004.1, EDV05005.1, MeaB, tadA, EDV05463.1, EDV05464.1, EDV05465.1, EDV05466.1, EDV05467.1 -> Mixed, incl. Propanoate metabolism, and Biotin-binding site
rplM, rpsI, rpsB, rpsO, rpsP -> Small ribosomal subunit, and Structural constituent of ribosome
ScpA, mutA, mce, EDV05003.1, EDV05004.1, EDV05005.1, MeaB, EDV05467.1 -> Mixed, incl. Methylmalonyl-CoA mutase, and Biotin-binding site
tadA, EDV05463.1, EDV05464.1, EDV05465.1, EDV05466.1 -> Mixed, incl. Adenosine deaminase activity, and Winged helix-turn-helix DNA-binding
EDV07049.1, EDV07050.1, EDV07051.1, EDV06290.1, EDV06495.1, EDV06496.1, EDV03273.1, EDV03274.1, EDV03599.1, EDV03600.1, EDV03601.1, EDV05777.1, EDV05779.1 -> Mixed, incl. AMP-binding enzyme, C-terminal domain superfamily, and Cupin 2, conserved barrel
EDV07049.1, EDV07050.1, EDV07051.1, EDV06495.1, EDV06496.1 -> AMP-binding enzyme C-terminal domain, and Cupin 2, conserved barrel
EDV06290.1, EDV03273.1, EDV03274.1, EDV03599.1, EDV03600.1, EDV03601.1 -> Mixed, incl. Phenylacetate-CoA ligase, and Phenylacetic acid degradation-related domain
HemW, EDV05960.1, queA, uppP, EDV05968.1, miaB, EDV02934.1, lon, tgt, maf, EDV03990.1, EDV03991.1, EDV03992.1, EDV03993.1, EDV04310.1, ftnA, EDV04332.1, EDV04335.1, queF, queC, EDV04457.1, queE, QueD, EDV04929.1, EDV04930.1, rlmN -> Mixed, incl. Queuosine metabolic process, and tRNA (adenine) methyltransferase activity
HemW, queA, uppP, miaB, EDV02934.1, lon, tgt, maf, EDV03990.1, EDV03991.1, EDV03992.1, EDV03993.1, EDV04310.1, queF, queC, EDV04457.1, queE, QueD, EDV04929.1, EDV04930.1, rlmN -> Mixed, incl. Queuosine metabolic process, and tRNA (adenine) methyltransferase activity
queA, uppP, EDV02934.1, lon, tgt, queF, queC, EDV04457.1, queE, QueD, EDV04929.1, EDV04930.1 -> Queuosine metabolic process, and Antibiotic resistance
queF, queC, EDV04457.1, queE, QueD -> Queuosine metabolic process
queA, uppP, EDV02934.1, lon, tgt -> Queuosine biosynthesis, and Antibiotic resistance
HemW, miaB, maf, EDV04310.1, rlmN -> Radical SAM, alpha/beta horseshoe, and Alanine racemase, N-terminal
EDV05960.1, EDV05968.1, ftnA, EDV04332.1, EDV04335.1 -> Mixed, incl. Ferric iron binding, and ABC transporter, lipoprotein release, LolD-like
EDV06810.1, EDV06811.1, EDV06812.1, EDV06813.1, EDV06814.1, potA, EDV04240.1, EDV04241.1, EDV04242.1, ald, EDV04701.1, EDV04702.1, EDV04703.1, EDV04749.1, EDV04750.1, EDV04751.1, pepT, mscL, EDV05160.1, EDV05161.1, EDV05163.1, EDV05164.1, EDV05313.1, tatC, tatA, alr, EDV05317.1, EDV05318.1, EDV05319.1, EDV05320.1, trkA, EDV05323.1, EDV05324.1 -> Mixed, incl. Potassium ion transport, and ABC transporters
EDV04240.1, EDV04241.1, EDV04242.1, ald, EDV04701.1, EDV04702.1, EDV04703.1, mscL, EDV05160.1, EDV05161.1, EDV05163.1, EDV05164.1, EDV05313.1, tatC, tatA, alr, EDV05317.1, EDV05318.1, EDV05319.1, EDV05320.1, trkA, EDV05323.1, EDV05324.1 -> Mixed, incl. Potassium ion transport, and TAT protein transport complex
ald, EDV05313.1, tatC, tatA, alr, EDV05317.1, EDV05318.1, EDV05319.1, EDV05320.1, trkA, EDV05323.1, EDV05324.1 -> Mixed, incl. TAT protein transport complex, and Alanine metabolic process
EDV05313.1, tatC, tatA, EDV05317.1, EDV05318.1 -> TAT protein transport complex, and LexA-like
EDV05319.1, EDV05320.1, trkA, EDV05323.1, EDV05324.1 -> Mixed, incl. Potassium ion transmembrane transport
mscL, EDV05160.1, EDV05161.1, EDV05163.1, EDV05164.1 -> Mixed, incl. Ion channel, and Peptidase M3A/M3B
EDV06810.1, EDV06811.1, EDV06812.1, EDV06813.1, EDV06814.1, potA -> Polyamine transport, and MetI-like superfamily
smpB, EDV03826.1, EDV03827.1, EDV03828.1, EDV03829.1 -> Mixed, incl. Protein of unknown function DUF3244, and Translational elongation
EDV07184.1, EDV07185.1, glyS, EDV07187.1, EDV07188.1, EDV06402.1, EDV06403.1, EDV06404.1, EDV06405.1, EDV06406.1, EDV06535.1 -> Mixed, incl. FKBP-type peptidyl-prolyl cis-trans isomerase, and NUDIX hydrolase
EDV06402.1, EDV06403.1, EDV06404.1, EDV06405.1, EDV06406.1 -> Peptidyl-prolyl cis-trans isomerase, FKBP-type, N-terminal, and AsnC-type HTH domain
EDV07184.1, EDV07185.1, glyS, EDV07187.1, EDV07188.1 -> Mixed, incl. Anticodon binding domain, and FKBP-type peptidyl-prolyl cis-trans isomerase
